A KEGG organism pathway
Organism: Cedecea lapagei (Prokaryotes > Bacteria > Enterobacteria > Cedecea)
Derived from the reference map by orthology, which does not show that the pathway is active here.

Reactions:
  Palmitoyl-CoA => Hexadecanoic acid. Palmitoyl-CoA + H2O <=> CoA + Hexadecanoic acid (R01274, EC 3.1.2.2, 3.1.2.20, 3.1.2.-). Catalysed by acyl-CoA thioesterase I: tesA (NCTC11466_01100); acyl-CoA thioesterase II: tesB (NCTC11466_03416); acyl-CoA thioesterase: NCTC11466_01923.

This pathway is Biosynthesis of unsaturated fatty acids - Cedecea lapagei.
KEGG pathway clap01040
Class: Metabolism > Lipid metabolism
